# Cell cycle organisation > mitosis and meiosis > meiotic recombination > meiotic crossover > class I interference-sensitive crossover pathway > accessory protein (SPO22/ZIP4)

Organism: Physcomitrium patens
Source: MapMan bin assignment (PLAZA 5.0)

Genes assigned to this bin (1):
- Pp3c2_410

Identifier: 13.3.5.5.1.5
Parent bin: Cell cycle organisation > mitosis and meiosis > meiotic recombination > meiotic crossover > class I interference-sensitive crossover pathway
